Chorismate biosynthesis in Gordonia aichiensis NBRC 108223

Class: Metabolic intermediate biosynthesis. Proteins placed by automatic annotation (unreviewed entries).

Sub-pathway: chorismate from D-erythrose 4-phosphate and phosphoenolpyruvate
Step 1 of 7: 3-deoxy-7-phosphoheptulonate synthase (EC 2.5.1.54). Genes: aroG (GOACH_10_00550, L7KMA8), GOACH_16_00590 (L7KNZ8)
  D-erythrose 4-phosphate + phosphoenolpyruvate + H2O = 7-phospho-2-dehydro-3-deoxy-D-arabino-heptonate + phosphate [RHEA:14717]
Step 2 of 7: 3-dehydroquinate synthase (EC 4.2.3.4). Genes: aroB (GOACH_05_01690, L7KHD4)
  7-phospho-2-dehydro-3-deoxy-D-arabino-heptonate = 3-dehydroquinate + phosphate [RHEA:21968]
Step 3 of 7: 3-dehydroquinate dehydratase (EC 4.2.1.10). Genes: aroQ (GOACH_26_00150, L7KS77)
  3-dehydroquinate = 3-dehydroshikimate + H2O [RHEA:21096]
Step 4 of 7: shikimate dehydrogenase (NADP(+)) (EC 1.1.1.25). Genes: aroE (GOACH_05_01720, L7KKQ1)
  shikimate + NADP(+) = 3-dehydroshikimate + NADPH + H(+) [RHEA:17737]
Step 5 of 7: shikimate kinase (EC 2.7.1.71). Genes: aroK (GOACH_05_01680, L7KI54)
  shikimate + ATP = 3-phosphoshikimate + ADP + H(+) [RHEA:13121]
Step 6 of 7: 3-phosphoshikimate 1-carboxyvinyltransferase (EC 2.5.1.19). Genes: aroA (GOACH_03_03940, L7KFV1)
  3-phosphoshikimate + phosphoenolpyruvate = 5-O-(1-carboxyvinyl)-3-phosphoshikimate + phosphate [RHEA:21256]
Step 7 of 7: chorismate synthase (EC 4.2.3.5). Genes: aroC (GOACH_05_01670, L7KKP6)
  5-O-(1-carboxyvinyl)-3-phosphoshikimate = chorismate + phosphate [RHEA:21020]
